Phosphatidylinositol signaling pathway in Geotrypetes seraphini

Class: Signal transduction. Proteins placed by automatic annotation (unreviewed entries).

Member. Genes: INPP4B (A0A6P8QIQ3)
  1D-myo-inositol 3,4-bisphosphate + H2O = 1D-myo-inositol 3-phosphate + phosphate [RHEA:43388]
Member. Genes: INPP4A (A0A6P8R541)
  1D-myo-inositol 3,4-bisphosphate + H2O = 1D-myo-inositol 3-phosphate + phosphate [RHEA:43388]
  1D-myo-inositol 1,3,4-trisphosphate + H2O = 1D-myo-inositol 1,3-bisphosphate + phosphate [RHEA:43392]
Member. Genes: INPP4A (A0A6P8R536)
  1D-myo-inositol 1,3,4-trisphosphate + H2O = 1D-myo-inositol 1,3-bisphosphate + phosphate [RHEA:43392]
  1D-myo-inositol 3,4-bisphosphate + H2O = 1D-myo-inositol 3-phosphate + phosphate [RHEA:43388]
